Sphingolipid metabolism in Pyronema omphalodes CBS 100304

Class: Lipid metabolism. Proteins placed by automatic annotation (unreviewed entries).

Member: sphingolipid 4-desaturase (EC 1.14.19.17). Genes: PCON_02426 (U4KY24)
  an N-acylsphinganine + 2 Fe(II)-[cytochrome b5] + O2 + 2 H(+) = an N-acylsphing-4-enine + 2 Fe(III)-[cytochrome b5] + 2 H2O [RHEA:46544]
Other members. Genes: PCON_04903 (U4KW64), PCON_14289 (U4LM89)
